Ubiquinone and other terpenoid-quinone biosynthesis - Sphingobium yanoikuyae
KEGG pathway sya00130
Organism: Sphingobium yanoikuyae (Prokaryotes > Bacteria > Alphaproteobacteria > Sphingobium)
Derived from the reference map by orthology, which does not show that the pathway is active here.
Class: Metabolism > Metabolism of cofactors and vitamins

Ubiquinone (UQ), also called coenzyme Q, and plastoquinone (PQ) are electron carriers in oxidative phosphorylation and photosynthesis, respectively. The quinoid nucleus of ubiquinone is derived from the shikimate pathway; 4-hydroxybenzoate is directly formed from chorismate in bacteria, while it can be formed from either chorismate or tyrosine in yeast. The following biosynthesis of terpenoid moiety involves reactions of prenylation, decarboxylation, and three hydroxylations alternating with three methylations. The order of these reactions are somewhat different between bacteria and yeast. Phylloquinone (vitamin K1), menaquinone (vitamin K2), and tocopherol (vitamin E) are fat-soluble vitamins. Phylloquinone is a compound present in all photosynthetic plants serving as a cofactor for photosystem I-mediated electron transport. Menaquinone is an obligatory component of the electron-transfer pathway in bacteria.

Ubiquinone biosynthesis, prokaryotes, chorismate (+ polyprenyl-PP) => ubiquinol (module M00117, partly present):
1) Chorismate <=> 4-Hydroxybenzoate. Reaction R01302. No gene is listed for this step.
2) 4-Hydroxybenzoate + all-trans-Polyprenyl diphosphate => 4-Hydroxy-3-polyprenylbenzoate. all-trans-Polyprenyl diphosphate + 4-Hydroxybenzoate <=> 4-Hydroxy-3-polyprenylbenzoate + Diphosphate (R05000, EC 2.5.1.39). Catalysed by 4-hydroxybenzoate polyprenyltransferase: A6768_21510.
3) 4-Hydroxy-3-polyprenylbenzoate => 2-Polyprenylphenol. Reaction R04985. No gene is listed for this step.
4) 2-Polyprenylphenol => 2-Polyprenyl-6-hydroxyphenol. Reaction R08768. No gene is listed for this step.
5) 2-Polyprenyl-6-hydroxyphenol => 2-Polyprenyl-6-methoxyphenol. 2-Polyprenyl-6-hydroxyphenol + S-Adenosyl-L-methionine <=> 2-Polyprenyl-6-methoxyphenol + S-Adenosyl-L-homocysteine (R08769, EC 2.1.1.222). Catalysed by 2-polyprenyl-6-hydroxyphenyl methylase / 3-demethylubiquinone-9 3-methyltransferase: A6768_15430.
6) 2-Polyprenyl-6-methoxyphenol => 2-Methoxy-6-all-trans-polyprenyl-1,4-benzoquinol. 2-Polyprenyl-6-methoxyphenol + Oxygen <=> 2-Methoxy-6-all-trans-polyprenyl-1,4-benzoquinol + H2O (R12658, EC 1.14.13.-). Catalysed by 2-octaprenyl-6-methoxyphenol hydroxylase: A6768_21995.
7) 2-Methoxy-6-all-trans-polyprenyl-1,4-benzoquinol => 5-Methoxy-2-methyl-3-(all-trans-polyprenyl)benzene-1,4-diol. S-Adenosyl-L-methionine + 2-Methoxy-6-all-trans-polyprenyl-1,4-benzoquinol <=> S-Adenosyl-L-homocysteine + 5-Methoxy-2-methyl-3-(all-trans-polyprenyl)benzene-1,4-diol (R09737, EC 2.1.1.201). Catalysed by demethylmenaquinone methyltransferase / 2-methoxy-6-polyprenyl-1,4-benzoquinol methylase: ubiE (A6768_25745).
8) 5-Methoxy-2-methyl-3-(all-trans-polyprenyl)benzene-1,4-diol => 3-Demethylubiquinol. 5-Methoxy-2-methyl-3-(all-trans-polyprenyl)benzene-1,4-diol + Reduced acceptor + Oxygen <=> 3-Demethylubiquinol + Acceptor + H2O (R12067, EC 1.14.99.60). Catalysed by 3-demethoxyubiquinol 3-hydroxylase: A6768_23815.
9) 3-Demethylubiquinol => Ubiquinol. S-Adenosyl-L-methionine + 3-Demethylubiquinol <=> S-Adenosyl-L-homocysteine + Ubiquinol (R12657, EC 2.1.1.64). Catalysed by 2-polyprenyl-6-hydroxyphenyl methylase / 3-demethylubiquinone-9 3-methyltransferase: A6768_15430.

Further reactions:
  Demethylmenaquinol => Menaquinol. Demethylmenaquinol + S-Adenosyl-L-methionine <=> Menaquinol + S-Adenosyl-L-homocysteine (R09736, EC 2.1.1.163). Catalysed by demethylmenaquinone methyltransferase / 2-methoxy-6-polyprenyl-1,4-benzoquinol methylase: ubiE.
  Phylloquinone => Phylloquinol. Phylloquinone + NADH + H+ <=> Phylloquinol + NAD+ (R03816, EC 1.6.5.2). Catalysed by NAD(P)H dehydrogenase (quinone): A6768_05400.
  Links 2-Polyprenyl-3-methyl-6-methoxy-1,4-benzoquinone and 2-Polyprenyl-3-methyl-5-hydroxy-6-methoxy-1,4-benzoquinone. 2-Polyprenyl-3-methyl-6-methoxy-1,4-benzoquinone + Reduced acceptor + Oxygen <=> 2-Polyprenyl-3-methyl-5-hydroxy-6-methoxy-1,4-benzoquinone + Acceptor + H2O (R08775, EC 1.14.13.-). Catalysed by 3-demethoxyubiquinol 3-hydroxylase: A6768_23815.
  Menaquinone => Menaquinol. Menaquinone + H+ + NADH <=> Menaquinol + NAD+ (R02964, EC 1.6.5.2). Catalysed by NAD(P)H dehydrogenase (quinone): A6768_05400.
  3-(4-Hydroxyphenyl)pyruvate => Homogentisate. 3-(4-Hydroxyphenyl)pyruvate + Oxygen <=> Homogentisate + CO2 (R02521, EC 1.13.11.27). Catalysed by 4-hydroxyphenylpyruvate dioxygenase: hppD (A6768_22405).
  2-Polyprenyl-6-methoxyphenol + Oxygen <=> 2-Polyprenyl-6-methoxy-1,4-benzoquinone + H2O (R08773, EC 1.14.13.-). Catalysed by 2-octaprenyl-6-methoxyphenol hydroxylase: A6768_21995.
  2-Polyprenyl-6-methoxy-1,4-benzoquinone + S-Adenosyl-L-methionine <=> 2-Polyprenyl-3-methyl-6-methoxy-1,4-benzoquinone + S-Adenosyl-L-homocysteine (R08774). Catalysed by demethylmenaquinone methyltransferase / 2-methoxy-6-polyprenyl-1,4-benzoquinol methylase: ubiE.
